EMBL GEMs Aminobacterium colombiense DSM 12261: Transport, Outer Membrane Porin
Organism: Aminobacterium colombiense DSM 12261
37 reactions.
The model file names no subsystems; reactions are grouped by the subsystem or pathway that their identifiers have in BiGG, VMH, KEGG or MetaCyc, so a group may be only a fragment of its pathway.

- L-alanine-D-glutamate-meso-2,6-diaminoheptanedioate [extracellular space] <=> L-alanine-D-glutamate-meso-2,6-diaminoheptanedioate [periplasm]. LalaDgluMdap (tripeptide) transport via diffusion (extracellular to periplasm), no gene assigned.
- L-alanine-D-glutamate-meso-2,6-diaminoheptanedioate-D-alanine [extracellular space] <=> L-alanine-D-glutamate-meso-2,6-diaminoheptanedioate-D-alanine [periplasm]. LalaDgluMdapDala (pentapeptide) transport via diffusion (extracellular to periplasm), no gene assigned.
- Adenine [extracellular space] <=> Adenine [periplasm]. Adenine transport via diffusion (extracellular to periplasm), no gene assigned.
- L-Alanine [extracellular space] <=> L-Alanine [periplasm]. L-alanine transport via diffusion (extracellular to periplasm), no gene assigned.
- N-Acetyl-D-glucosamine(anhydrous)N-Acetylmuramic acid [extracellular space] <=> N-Acetyl-D-glucosamine(anhydrous)N-Acetylmuramic acid [periplasm]. GlcNAc-anhMurNAc transport via diffusion (extracellular to periplasm), no gene assigned.
- L-Arginine [extracellular space] <=> L-Arginine [periplasm]. L-arginine transport via diffusion (extracellular to periplasm), no gene assigned.
- L-Asparagine [extracellular space] <=> L-Asparagine [periplasm]. L-asparagine transport via diffusion (extracellular to periplasm), no gene assigned.
- Cadmium [extracellular space] <=> Cadmium [periplasm]. Cadmium (Cd+2) transport via diffusion (extracellular to periplasm), no gene assigned.
- Chloride [extracellular space] <=> Chloride [periplasm]. Chloride (Cl-1) transport via diffusion (extracellular to periplasm), no gene assigned.
- Co2+ [extracellular space] <=> Co2+ [periplasm]. Cobalt (Co+2) transport via diffusion (extracellular to periplasm), no gene assigned.
- Cu2+ [extracellular space] <=> Cu2+ [periplasm]. Copper (Cu+2) transport via diffusion (extracellular to periplasm), no gene assigned.
- D-Alanine [extracellular space] <=> D-Alanine [periplasm]. D-Alanine transport via diffusion (extracellular to periplasm), no gene assigned.
- Fe3+ [extracellular space] <=> Fe3+ [periplasm]. Iron (III) transport via diffusion (extracellular to periplasm), no gene assigned.
- Sn-Glycero-3-phosphoethanolamine [extracellular space] <=> Sn-Glycero-3-phosphoethanolamine [periplasm]. Glycero-3-phosphoethanolamine transport via diffusion (extracellular to periplasm), no gene assigned.
- D-Galacturonate [extracellular space] <=> D-Galacturonate [periplasm]. D-galacturonate transport via diffusion (extracellular to periplasm), no gene assigned.
- D-Glucuronate [extracellular space] <=> D-Glucuronate [periplasm]. D-glucuronat transport via diffusion (extracellular to periplasm), no gene assigned.
- L-Glutamine [extracellular space] <=> L-Glutamine [periplasm]. L-glutamine transport via diffusion (extracellular to periplasm), no gene assigned.
- Glycolate [extracellular space] <=> Glycolate [periplasm]. Glycolate transport via diffusion (extracellular to periplasm), no gene assigned.
- Glycine [extracellular space] <=> Glycine [periplasm]. Glycine transport via diffusion (extracellular to periplasm), no gene assigned.
- Reduced glutathione [extracellular space] <=> Reduced glutathione [periplasm]. Glutathione transport via diffusion (extracellular to periplasm), no gene assigned.
- H2O [extracellular space] <=> H2O [periplasm]. H2O transport via diffusion (extracellular to periplasm), spontaneous (no gene).
- L-Histidine [extracellular space] <=> L-Histidine [periplasm]. L-histidine transport via diffusion (extracellular to periplasm), no gene assigned.
- Hexanoate (n-C6:0) [extracellular space] <=> Hexanoate (n-C6:0) [periplasm]. Hexanoate transport via diffusion (extracellular to periplasm), no gene assigned.
- Hypoxanthine [extracellular space] <=> Hypoxanthine [periplasm]. Hypoxanthine transport via diffusion (extracellular to periplasm), no gene assigned.
- Potassium [extracellular space] <=> Potassium [periplasm]. Potassium transport via diffusion (extracellular to periplasm), no gene assigned.
- Lipoate [extracellular space] <=> Lipoate [periplasm]. Lipoate transport via diffusion (extracellular to periplasm), no gene assigned.
- L-Lysine [extracellular space] <=> L-Lysine [periplasm]. L-lysine transport via diffusion (extracellular to periplasm), no gene assigned.
- Magnesium [extracellular space] <=> Magnesium [periplasm]. Magnesium (Mg+2) transport via diffusion (extracellular to periplasm), no gene assigned.
- Mn2+ [extracellular space] <=> Mn2+ [periplasm]. Manganese (Mn+2) transport via diffusion (extracellular to periplasm), no gene assigned.
- Nitrous oxide [extracellular space] <=> Nitrous oxide [periplasm]. Nitrious oxide transport via diffusion (extracellular to periplasm), no gene assigned.
- Ammonium [extracellular space] <=> Ammonium [periplasm]. Ammonia transport via diffusion (extracellular to periplasm), spontaneous (no gene).
- NMN [extracellular space] <=> NMN [periplasm]. NMN transport via diffusion (extracellular to periplasm), no gene assigned.
- Nitrite [extracellular space] <=> Nitrite [periplasm]. Nitrite transport via diffusion (extracellular to periplasm), no gene assigned.
- Phosphate [extracellular space] <=> Phosphate [periplasm]. Phosphate transport via diffusion (extracellular to periplasm), no gene assigned.
- (R)-Pantothenate [extracellular space] <=> (R)-Pantothenate [periplasm]. Pantothenate transport via diffusion (extracellular to periplasm), no gene assigned.
- L-Threonine [extracellular space] <=> L-Threonine [periplasm]. L-threonine transport via diffusion (extracellular to periplasm), no gene assigned.
- Zinc [extracellular space] <=> Zinc [periplasm]. Zinc (Zn+2) transport via diffusion (extracellular to periplasm), no gene assigned.